Organism: Aquitalea magnusonii. Proteins placed by automatic annotation (unreviewed entries).

Sub-pathway: heme O from protoheme
Step 1 of 1: heme o synthase (EC 2.5.1.141). Genes: ctaB (DFR38_11421, A0A318JIH4), ctaB (DFR38_11382, A0A318JV71), ctaB (DLM_0031, A0A3G9GA99), ctaB (DLM_3716, A0A3G9GHG1)
  heme b + (2E,6E)-farnesyl diphosphate + H2O = Fe(II)-heme o + diphosphate [RHEA:28070]

Pathway: heme O biosynthesis (porphyrin-containing compound metabolism) in Aquitalea magnusonii.
